cell wall > precursor synthesis > NDP sugar pyrophosphorylase > GDP fucose and fucokinase
Eucalyptus grandis, MapMan bin assignment (MapMan 3, Phytozome 201)

Identifier: 10.1.1.2
Parent bin: cell wall > precursor synthesis > NDP sugar pyrophosphorylase

Genes assigned to this bin (1):
- LOC104445349 (bifunctional fucokinase/fucose pyrophosphorylase)
